Pathway: Glycolysis / Gluconeogenesis - Anaeromyxobacter paludicola
KEGG pathway apau00010
Organism: Anaeromyxobacter paludicola (Prokaryotes > Bacteria > Myxococcota > Anaeromyxobacter)
The steps and any description are KEGG's general ones. This genome's genes are matched to them by orthology.
Class: Metabolism > Carbohydrate metabolism

Glycolysis, core module involving three-carbon compounds (module M00002, complete in this genome)
Step 1: Glycerone phosphate <=> D-Glyceraldehyde 3-phosphate. D-Glyceraldehyde 3-phosphate <=> Glycerone phosphate (R01015, EC 5.3.1.1). Catalysed by triosephosphate isomerase (TIM): tpiA (AMPC_09360).
Step 2: D-Glyceraldehyde 3-phosphate <=> 3-Phospho-D-glyceroyl phosphate. D-Glyceraldehyde 3-phosphate + Orthophosphate + NAD+ <=> 3-Phospho-D-glyceroyl phosphate + NADH + H+ (R01061, EC 1.2.1.12). Catalysed by glyceraldehyde 3-phosphate dehydrogenase (phosphorylating): gapA (AMPC_09380).
Step 3: 3-Phospho-D-glyceroyl phosphate <=> 3-Phospho-D-glycerate. ATP + 3-Phospho-D-glycerate <=> ADP + 3-Phospho-D-glyceroyl phosphate (R01512, EC 2.7.2.3). Catalysed by phosphoglycerate kinase: pgk (AMPC_09370).
Step 4: 3-Phospho-D-glycerate <=> 2-Phospho-D-glycerate. 2-Phospho-D-glycerate <=> 3-Phospho-D-glycerate (R01518, EC 5.4.2.11, 5.4.2.12). Catalysed by 2,3-bisphosphoglycerate-independent phosphoglycerate mutase: gpmI (AMPC_26100); 2,3-bisphosphoglycerate-dependent phosphoglycerate mutase: AMPC_38640.
Step 5: 2-Phospho-D-glycerate <=> Phosphoenolpyruvate. 2-Phospho-D-glycerate <=> Phosphoenolpyruvate + H2O (R00658, EC 4.2.1.11). Catalysed by enolase 1/2/3: eno (AMPC_08280).
Step 6: Phosphoenolpyruvate => Pyruvate. ATP + Pyruvate <=> ADP + Phosphoenolpyruvate (R00200, EC 2.7.1.40). Catalysed by pyruvate kinase: AMPC_29710.

Pyruvate oxidation, pyruvate => acetyl-CoA (module M00307, complete in this genome)
Step 1: Pyruvate + Thiamin diphosphate => 2-(alpha-Hydroxyethyl)thiamine diphosphate. Pyruvate + Thiamin diphosphate <=> 2-(alpha-Hydroxyethyl)thiamine diphosphate + CO2 (R00014, EC 1.2.4.1). Catalysed by pyruvate dehydrogenase E1 component subunit alpha: pdhA (AMPC_00900), AMPC_08200; pyruvate dehydrogenase E1 component subunit beta: acoB (AMPC_00920), bkdAb (AMPC_08220).
Step 2: 2-(alpha-Hydroxyethyl)thiamine diphosphate + Enzyme N6-(lipoyl)lysine <=> [Dihydrolipoyllysine-residue acetyltransferase] S-acetyldihydrolipoyllysine + Thiamin diphosphate (R03270, EC 1.2.4.1). Catalysed by pyruvate dehydrogenase E1 component subunit alpha: pdhA, AMPC_08200; pyruvate dehydrogenase E1 component subunit beta: acoB, bkdAb.
Step 3: [Dihydrolipoyllysine-residue acetyltransferase] S-acetyldihydrolipoyllysine <=> Acetyl-CoA + Enzyme N6-(dihydrolipoyl)lysine. Acetyl-CoA + Enzyme N6-(dihydrolipoyl)lysine <=> CoA + [Dihydrolipoyllysine-residue acetyltransferase] S-acetyldihydrolipoyllysine (R02569, EC 2.3.1.12). Catalysed by pyruvate dehydrogenase E2 component (dihydrolipoyllysine-residue acetyltransferase): AMPC_00930.
- Alternative to steps 1-3: Pyruvate => Acetyl-CoA. Pyruvate + CoA + NAD+ <=> Acetyl-CoA + CO2 + NADH + H+ (R00209, EC 1.2.1.104). Catalysed by pyruvate dehydrogenase E1 component subunit alpha: pdhA, AMPC_08200; pyruvate dehydrogenase E1 component subunit beta: acoB, bkdAb; dihydrolipoyl dehydrogenase: AMPC_08190; pyruvate dehydrogenase E2 component (dihydrolipoyllysine-residue acetyltransferase): AMPC_00930. Alternatively: 2 Reduced ferredoxin + Acetyl-CoA + CO2 + 2 H+ <=> 2 Oxidized ferredoxin + Pyruvate + CoA (R01196, EC 1.2.7.1, 1.2.7.11). Catalysed by 2-oxoglutarate/2-oxoacid ferredoxin oxidoreductase subunit alpha: AMPC_05770, korA (AMPC_05790), AMPC_38040; 2-oxoglutarate/2-oxoacid ferredoxin oxidoreductase subunit beta: AMPC_05760, korB (AMPC_05800), AMPC_38050; pyruvate-ferredoxin/flavodoxin oxidoreductase: nifJ (AMPC_26330). Alternatively: Pyruvate + CoA + Oxidized flavodoxin <=> Acetyl-CoA + CO2 + Reduced flavodoxin (R10866, EC 1.2.8.1). Catalysed by pyruvate-ferredoxin/flavodoxin oxidoreductase: nifJ.
Step 4: Enzyme N6-(dihydrolipoyl)lysine <=> Enzyme N6-(lipoyl)lysine. Enzyme N6-(dihydrolipoyl)lysine + NAD+ <=> Enzyme N6-(lipoyl)lysine + NADH + H+ (R07618, EC 1.8.1.4). Catalysed by dihydrolipoyl dehydrogenase: AMPC_08190.

Glycolysis (Embden-Meyerhof pathway), glucose => pyruvate (module M00001, partly present)
Step 1: alpha-D-Glucose => alpha-D-Glucose 6-phosphate. Reaction R01786 or R02189 or R09085. No gene is listed for this step.
Step 2: alpha-D-Glucose 6-phosphate <=> D-Fructose 6-phosphate (R13199, EC 5.3.1.9). Catalysed by glucose-6-phosphate isomerase: pgi (AMPC_07750).
Step 3: D-Fructose 6-phosphate => D-Fructose 1,6-bisphosphate. ATP + D-Fructose 6-phosphate <=> ADP + D-Fructose 1,6-bisphosphate (R00756, EC 2.7.1.11). Catalysed by ATP-dependent phosphofructokinase / diphosphate-dependent phosphofructokinase: AMPC_22410, pfkA1 (AMPC_25870).
Step 4: D-Fructose 1,6-bisphosphate <=> Glycerone phosphate + D-Glyceraldehyde 3-phosphate (R01068, EC 4.1.2.13). Catalysed by fructose-bisphosphate aldolase, class I: AMPC_02230.
Step 5: Glycerone phosphate <=> D-Glyceraldehyde 3-phosphate. Reaction R01015 (tpiA), as in step 1 of module M00002.
Step 6: D-Glyceraldehyde 3-phosphate <=> 3-Phospho-D-glyceroyl phosphate. Reaction R01061 (gapA), as in step 2 of module M00002.
Step 7: 3-Phospho-D-glyceroyl phosphate <=> 3-Phospho-D-glycerate. Reaction R01512 (pgk), as in step 3 of module M00002.
Step 8: 3-Phospho-D-glycerate <=> 2-Phospho-D-glycerate. Reaction R01518 (gpmI, AMPC_38640), as in step 4 of module M00002.
Step 9: 2-Phospho-D-glycerate <=> Phosphoenolpyruvate. Reaction R00658 (eno), as in step 5 of module M00002.
Step 10: Phosphoenolpyruvate => Pyruvate. Reaction R00200 (AMPC_29710), as in step 6 of module M00002.

Gluconeogenesis, oxaloacetate => fructose-6P (module M00003, partly present)
Step 1: Oxaloacetate => Phosphoenolpyruvate. GTP + Oxaloacetate <=> GDP + Phosphoenolpyruvate + CO2 (R00431, EC 4.1.1.32). Catalysed by phosphoenolpyruvate carboxykinase (GTP): pckG (AMPC_35040). Alternatively: ITP + Oxaloacetate <=> IDP + Phosphoenolpyruvate + CO2 (R00726, EC 4.1.1.32). Catalysed by phosphoenolpyruvate carboxykinase (GTP): pckG.
Step 2: Phosphoenolpyruvate <=> 2-Phospho-D-glycerate. Reaction R00658 (eno), as in step 5 of module M00002.
Step 3: 2-Phospho-D-glycerate <=> 3-Phospho-D-glycerate. Reaction R01518 (gpmI, AMPC_38640), as in step 4 of module M00002.
Step 4: 3-Phospho-D-glycerate <=> 3-Phospho-D-glyceroyl phosphate. Reaction R01512 (pgk), as in step 3 of module M00002.
Step 5: 3-Phospho-D-glyceroyl phosphate <=> D-Glyceraldehyde 3-phosphate. Reaction R01061 (gapA), as in step 2 of module M00002.
Step 6: D-Glyceraldehyde 3-phosphate <=> Glycerone phosphate. Reaction R01015 (tpiA), as in step 1 of module M00002.
Step 7: Glycerone phosphate + D-Glyceraldehyde 3-phosphate <=> D-Fructose 1,6-bisphosphate. Reaction R01068 (AMPC_02230), as in step 4 of module M00001.
Step 8: D-Fructose 1,6-bisphosphate => D-Fructose 6-phosphate. Reaction R00762. No gene is listed for this step.

Further reactions
- alpha-D-Glucose 6-phosphate <=> beta-D-Glucose 6-phosphate (R02739, EC 5.3.1.9). Catalysed by glucose-6-phosphate isomerase: pgi.
- alpha-D-Glucose 6-phosphate <=> beta-D-Fructose 6-phosphate (R02740, EC 5.3.1.9). Catalysed by glucose-6-phosphate isomerase: pgi.
- D-Fructose 6-phosphate <=> D-Fructose 1,6-bisphosphate. Diphosphate + D-Fructose 6-phosphate <=> Orthophosphate + D-Fructose 1,6-bisphosphate (R00764, EC 2.7.1.90). Catalysed by ATP-dependent phosphofructokinase / diphosphate-dependent phosphofructokinase: AMPC_22410, pfkA1.
- Pyruvate <=> Phosphoenolpyruvate. ATP + Pyruvate + Orthophosphate <=> AMP + Phosphoenolpyruvate + Diphosphate (R00206, EC 2.7.9.1). Catalysed by pyruvate, orthophosphate dikinase: ppd (AMPC_24780).
- Acetate => Acetyl-CoA. ATP + Acetate + CoA <=> AMP + Diphosphate + Acetyl-CoA (R00235, EC 6.2.1.1). Catalysed by acetyl-CoA synthetase: AMPC_04610, AMPC_31390, AMPC_36940.
- Acetaldehyde <=> Acetate. Acetaldehyde + NAD+ + H2O <=> Acetate + NADH + H+ (R00710, EC 1.2.1.3). Catalysed by aldehyde dehydrogenase (NAD+): AMPC_19070.
- Ethanol <=> Acetaldehyde. Ethanol + NADP+ <=> Acetaldehyde + NADPH + H+ (R00746, EC 1.1.1.2). Catalysed by alcohol dehydrogenase (NADP+): AMPC_01770, mtd (AMPC_19540).
- Ethanol <=> Acetaldehyde. Ethanol + NAD+ <=> Acetaldehyde + NADH + H+ (R00754, EC 1.1.1.1). Catalysed by alcohol dehydrogenase: AMPC_38620.
- D-Glucose 1-phosphate <=> alpha-D-Glucose 6-phosphate (R00959, EC 5.4.2.2). Catalysed by phosphoglucomutase: AMPC_04700; phosphomannomutase / phosphoglucomutase: AMPC_27010.

Modules complete in this genome
- Glycolysis, core module involving three-carbon compounds (M00002)
- Pyruvate oxidation, pyruvate => acetyl-CoA (M00307)
